L-phenylalanine degradation in Rhadina sibilatrix

Class: Amino-acid degradation. Proteins placed by automatic annotation (unreviewed entries).

Sub-pathway: acetoacetate and fumarate from L-phenylalanine
Step 1 of 6: phenylalanine 4-monooxygenase (EC 1.14.16.1). Genes: Pah (RHASIB_R12481, A0A7L2MYY6)
  (6R)-L-erythro-5,6,7,8-tetrahydrobiopterin + L-phenylalanine + O2 = (4aS,6R)-4a-hydroxy-L-erythro-5,6,7,8-tetrahydrobiopterin + L-tyrosine [RHEA:20273]
Step 2 of 6: tyrosine transaminase (EC 2.6.1.5); aromatic-amino-acid transaminase (EC 2.6.1.57). Genes: Tat (RHASIB_R13485, A0A7L2N5A7)
  L-tyrosine + 2-oxoglutarate = 3-(4-hydroxyphenyl)pyruvate + L-glutamate [RHEA:15093]
Step 4 of 6: homogentisate 1,2-dioxygenase (EC 1.13.11.5). Genes: Hgd (RHASIB_R11968, A0A7L2MJ41)
  homogentisate + O2 = 4-maleylacetoacetate + H(+) [RHEA:15449]
Step 5 of 6: maleylacetoacetate isomerase (EC 5.2.1.2); glutathione transferase (EC 2.5.1.18). Genes: Gstz1 (RHASIB_R06742, A0A7L2MCH5)
  4-maleylacetoacetate = 4-fumarylacetoacetate [RHEA:14817]
  RX + glutathione = an S-substituted glutathione + a halide anion + H(+) [RHEA:16437]
Step 6 of 6: fumarylacetoacetase (EC 3.7.1.2). Genes: Fah (RHASIB_R07927, A0A7L2N4M7)
  4-fumarylacetoacetate + H2O = acetoacetate + fumarate + H(+) [RHEA:10244]
